# RNA processing > RNA 3'-end processing > mRNA polyadenylation > poly(A) RNA polymerase activity > poly(A) RNA polymerase regulatory protein

Organism: Saccharum spontaneum
Source: MapMan bin assignment (PLAZA 5.0)

Genes assigned to this bin (8):
Sspon.01G0014250-1A Sspon.01G0053810-1C Sspon.01G0053810-2D Sspon.08G0011450-1A Sspon.08G0011450-1P Sspon.08G0011450-2B Sspon.08G0011450-3C Sspon.08G0011450-4D

Identifier: 16.3.1.1.2
Parent bin: RNA processing > RNA 3'-end processing > mRNA polyadenylation > poly(A) RNA polymerase activity
